Organism: Durio zibethinus
Source: MapMan bin assignment (PLAZA 5.0)

Genes assigned to this bin (1):
- Duzib106G1824

MapMan bin: Coenzyme metabolism > iron-sulfur cluster assembly machinery > plastidial SUF system > transfer phase > redox-dependent regulator (BolA4)
Identifier: 7.11.1.2.5
Parent bin: Coenzyme metabolism > iron-sulfur cluster assembly machinery > plastidial SUF system > transfer phase
